Organism: Zea mays Ki11
Source: MaizeGDB_E2P2_Ki11 E2P2 pathway table (computationally predicted pathway/genome database)

Reactions in order:
1. uracil + NADPH + H+ => 5,6-dihydrouracil + NADP+ (EC 1.3.1.2)
   no enzyme is linked to this step in the database
2. H2O + 5,6-dihydrouracil => H+ + 3-ureidopropanoate (EC 3.5.2.2)
   enzyme: dihydropyrimidinase, encoded by Zm00030ab150160, Zm00030ab255650, Zm00030ab427680
3. 3-ureidopropanoate + H2O + 2 H+ => β-alanine + ammonium + CO2 (EC 3.5.1.6)
   enzyme: beta-ureidopropionase, encoded by Zm00030ab323670

Genes (4): Zm00030ab150160, Zm00030ab255650, Zm00030ab427680, Zm00030ab323670

The pathway described above is: uracil degradation I (reductive)

Identifier: PWY-3982
Synonyms: β-alanine biosynthesis
Pathway class: β Alanine Biosynthesis; Uracil Degradation
Linked pathways: uracil -> pyrimidine deoxyribonucleosides degradation
Evidence in the reference record: computational

Summary (from the reference record of this pathway):
General Information: Pyrimidines can be catabolized through three different pathways. The best characterized is the reductive pathway (this pathway and thymine degradation(reductive)) in which pyrimidines are reduced toβ-amino acids, CO2 and ammonia. The pathway is found in mammals, microorganisms and plants [PMID 13428755, 13416173, 8650301]. The oxidative pathway is only found in a few bacterial species and has not been characterized nearly as well. In it uracil is converted to urea and malonate via barbiturate [PMID 12981104, 14955523]. A third pathway has recently been discovered in E. coli and other bacteria, but has not been characterized yet [PMID 16540542]. β-alanine is a central component of (R)-pantothenate and γ-butyrobetaine biosynthesis. In bacteria the synthesis of β-alanine occurs through the decarboxylation of L-aspartate. This route of biosynthesis however appears to be unique to prokaryotes and absent in eukaryotes. In several plants species as well as mammals β-alanine was shown to be derived from the degradation of uracil [PMID 8650301]. Radiotracer experiments in germinating grains of Triticum sativum and whole plants of Limonium latifolium showed that uracil can be efficiently converted to the β-alanine. Experiments in Arabidopsis plants indicate that pyrimidine degradation may play an important role in re-allocating nitrogen stored in pyrimidines to general nitrogen metabolism pathways under conditions of low nitrogen [PMID 19413687]. In Arabidopsis thaliana: In Arabidopsis thaliana, at least three different enzymes have been linked to this pathway based on mutant phenotypes. Mutant plants (pyd1, pyd2, and pyd3) have increased levels of uracil and decreased release of labeled CO2 from C14-labeled uracil [PMID 19413687]. Furthermore, pyd2 and pyd3 mutants cannot survive on uracil as their sole nitrogen source indicating that these two enzymes are required for uracil catabolism. pyd1 mutants can survive on uracil and have a higher fraction of labeled uracil metabolized than the other two mutants suggesting that another may catalyze the first reaction in the pathway or that an alternative route of uracil degradation that still includes the second and and third reactions shown in this pathway [PMID 19413687]. Transcripts of all three Arabidopsis genes associated with this pathway (PYD1, 2, and 3), are up-regulated by growth under low nitrogen conditions or in the presence of high levels of uracil [PMID 19413687]. Currently, very little is known about the sub-cellular compartmentation of this pathway. But, the finding that PYD1 localizes to the plastid, PYD2 to the secretory system, and PYD3 to the cytosol indicates that this degradation pathway may be associated with more than one organelle [PMID 19413687] and that various intermediates may need to be transported during the catabolic process.
